Organism: Eikenella halliae. Proteins placed by automatic annotation (unreviewed entries).

Member: apolipoprotein N-acyltransferase (EC 2.3.1.269). Genes: lnt (A7Q00_01490, A0A1B6W1H9)
  N-terminal S-1,2-diacyl-sn-glyceryl-L-cysteinyl-[lipoprotein] + a glycerophospholipid = N-acyl-S-1,2-diacyl-sn-glyceryl-L-cysteinyl-[lipoprotein] + a 2-acyl-sn-glycero-3-phospholipid + H(+) [RHEA:48228]

Pathway: lipoprotein biosynthesis (N-acyl transfer) (protein modification) in Eikenella halliae.
